EMBL GEMs Corynebacterium oculi NML 130210: Amino Acid Metabolism
Organism: Corynebacterium oculi NML 130210
3 reactions and 5 genes.
The model file names no subsystems; reactions are grouped by the subsystem or pathway that their identifiers have in BiGG, VMH, KEGG or MetaCyc, so a group may be only a fragment of its pathway.

1. Pyridoxal-5-phosphate synthase
   Glyceraldehyde 3-phosphate + L-Glutamine + Alpha-D-Ribose 5-phosphate → L-Glutamate + H+ + 3 H2O + Phosphate + Pyridoxal 5'-phosphate  (cytosol)
   Genes: WP_055121410.1 and WP_055121986.1

2. Ornithine transacetylase, EC 2.3.1.35
   N2-Acetyl-L-ornithine + L-Glutamate ⇌ N-Acetyl-L-glutamate + Ornithine  (cytosol)
   Genes: WP_055122162.1 or WP_055123048.1

3. PUTA3, EC 1.2.1.88
   L-Glutamate 5-semialdehyde + H2O + Nicotinamide adenine dinucleotide → L-Glutamate + 2 H+ + Nicotinamide adenine dinucleotide - reduced  (cytosol)
   Genes: WP_055123309.1